MSN
Organism: Homo sapiens

Predicted complexes listed under this subunit:
1. MSN, CDV3 [hu.MAP2]
2. SELL, MSN, SYK, SELPLG [CFinder, Compleat]